FAD biosynthesis in Szabonella alba

Class: Cofactor biosynthesis. Proteins placed by automatic annotation (unreviewed entries).

Sub-pathway: FAD from FMN
Step 1 of 1: FAD synthase (EC 2.7.7.2). Genes: JL811_17455 (A0A8K0VBG5)
  FMN + ATP + H(+) = FAD + diphosphate [RHEA:17237]
Step 1 of 1: FAD synthase (EC 2.7.7.2); riboflavin kinase (EC 2.7.1.26). Genes: JL811_17005 (A0A8K0VC04)
  FMN + ATP + H(+) = FAD + diphosphate [RHEA:17237]
  riboflavin + ATP = FMN + ADP + H(+) [RHEA:14357]
